Organism: Chitinophaga tropicalis. Proteins placed by automatic annotation (unreviewed entries).

Sub-pathway: protein N(6)-(lipoyl)lysine from octanoyl-[acyl-carrier-protein]
Step 1 of 2: lipoyl(octanoyl) transferase (EC 2.3.1.181). Genes: lipB (GO493_18070, A0A7K1U746)
  octanoyl-[ACP] + L-lysyl-[protein] = N(6)-octanoyl-L-lysyl-[protein] + holo-[ACP] + H(+) [RHEA:17665]
Step 2 of 2: lipoyl synthase (EC 2.8.1.8). Genes: lipA (GO493_17830, A0A7K1U769)
  [[Fe-S] cluster scaffold protein carrying a second [4Fe-4S](2+) cluster] + N(6)-octanoyl-L-lysyl-[protein] + 2 oxidized [2Fe-2S]-[ferredoxin] + 2 S-adenosyl-L-methionine + 4 H(+) = [[Fe-S] cluster scaffold protein] + N(6)-[(R)-dihydrolipoyl]-L-lysyl-[protein] + 4 Fe(3+) + 2 hydrogen sulfide + 2 5'-deoxyadenosine + 2 L-methionine + 2 reduced [2Fe-2S]-[ferredoxin] [RHEA:16585]

Pathway: protein lipoylation via endogenous pathway (protein modification) in Chitinophaga tropicalis.
